Organism: Eleutherodactylus coqui. Proteins placed by automatic annotation (unreviewed entries).

Sub-pathway: 7,8-dihydroneopterin triphosphate from GTP
Step 1 of 1: GTP cyclohydrolase I (EC 3.5.4.16). Genes: GDO78_010596 (A0A8J6F6H9), GDO78_010038 (A0A8J6KD48)
  GTP + H2O = 7,8-dihydroneopterin 3'-triphosphate + formate + H(+) [RHEA:17473]

Pathway: 7,8-dihydroneopterin triphosphate biosynthesis (cofactor biosynthesis) in Eleutherodactylus coqui.
